Pathway: Wnt signaling pathway - Armigeres subalbatus
KEGG pathway asua04310
Organism: Armigeres subalbatus (Eukaryotes > Animals > Insects > Diptera)
Derived from the reference map by orthology, which does not show that the pathway is active here.
Class: Environmental Information Processing > Signal transduction

Wnt proteins are secreted morphogens that are required for basic developmental processes, such as cell-fate specification, progenitor-cell proliferation and the control of asymmetric cell division, in many different species and organs. There are at least three different Wnt pathways: the canonical pathway, the planar cell polarity (PCP) pathway and the Wnt/Ca2+ pathway. In the canonical Wnt pathway, the major effect of Wnt ligand binding to its receptor is the stabilization of cytoplasmic beta-catenin through inhibition of the bea-catenin degradation complex. Beta-catenin is then free to enter the nucleus and activate Wnt-regulated genes through its interaction with TCF (T-cell factor) family transcription factors and concomitant recruitment of coactivators. Planar cell polarity (PCP) signaling leads to the activation of the small GTPases RHOA (RAS homologue gene-family member A) and RAC1, which activate the stress kinase JNK (Jun N-terminal kinase) and ROCK (RHO-associated coiled-coil-containing protein kinase 1) and leads to remodelling of the cytoskeleton and changes in cell adhesion and motility. WNT-Ca2+ signalling is mediated through G proteins and phospholipases and leads to transient increases in cytoplasmic free calcium that subsequently activate the kinase PKC (protein kinase C) and CAMKII (calcium calmodulin mediated kinase II) and the phosphatase calcineurin.

Interactions and regulation (reference wiring, genes placed by orthology)
* por activates Wnt5 group (Wnt5, Wnt6, Wnt2, Wnt4, Wnt10, wg, 134211955 [WNT7]).
* Wnt5 group activates fz4 group (fz4, fz2, 134225413 [FZD1_7], 134225414 [FZD1_7], 134207290 [FZDN]) and arr.
* arr binds fz4 group.
* fz4 group acts indirectly on dsh.
* dsh inhibits sgg.
* dsh binds CkIIalpha/CkIIbeta.
* sgg inhibits arm by phosphorylation.
* arm activates 134227230 [TCF7L2]/134227257 [TCF7L2].
* 134227230 [TCF7L2]/134227257 [TCF7L2] induces expression of Myc, Jra and 134207733 [CCND2]/134226551 [CCND2].
* Notum inhibits Wnt5 group.
* Pka-C1/134213458 [PKA] binds Psn.
* Pka-C1/134213458 [PKA] inhibits sgg.
* Pka-C1/134213458 [PKA] phosphorylates arm.
* Psn activates arm.
* 134207889 [CSNK1A] binds Axn and arm.
* Axn binds dco, dsh, sgg, 134207685 [APC] and arm.
* 134207685 [APC] binds arm and dsh.
* 134203508 [LZTS2] inhibits arm.
* Tak1 phosphorylates nmo.
* nmo inhibits 134227230 [TCF7L2]/134227257 [TCF7L2] by phosphorylation.
* pont binds 134227230 [TCF7L2]/134227257 [TCF7L2] and arm.
* Med activates 134227230 [TCF7L2]/134227257 [TCF7L2].
* nej binds 134227230 [TCF7L2]/134227257 [TCF7L2].
* shf inhibits Wnt5 group.
* 134207685 [APC] binds 134205635 [SKP1] group (134205635 [SKP1], 134215605 [SKP1], 134216739 [SKP1], 134216757 [SKP1], 134216763 [SKP1], 134219466 [SKP1]).
* 134205635 [SKP1] group binds ebi.
* ebi binds 134207685 [APC].
* ebi ubiquitinates arm.
* sina binds 134219170 [CACYBP] and arm.
* 134219170 [CACYBP] binds 134205635 [SKP1] group.
* slmb ubiquitinates arm.
* slmb binds 134205635 [SKP1] group.
* 134205635 [SKP1] group binds Cul1/134218119 [CUL1].
* Cul1/134218119 [CUL1] binds 134209161 [RBX1]/134209169 [RBX1].
* CtBP inhibits 134227230 [TCF7L2]/134227257 [TCF7L2].
* gro/134225846 [GRO] inhibits 134227230 [TCF7L2]/134227257 [TCF7L2].
* 134227075 [CTNND2] inhibits 134227230 [TCF7L2]/134227257 [TCF7L2].
* Rho1 acts indirectly on bsk/134218129 [JNK].
* Rho1 dissociates from DAAM.
* DAAM binds dsh.
* dsh acts indirectly on Mtl group (Mtl, RhoL, 134208855 [RAC1], 134214605 [RAC1]).
* dsh binds Vang and 134218287 [PRICKLE].
* 134218287 [PRICKLE] binds Vang.
* Mtl group activates bsk/134218129 [JNK].
* fz4 group binds dlp, Ror and Drl-2/dnt.
* Wnt5 activates fz4 group.
* fz4 group acts indirectly on Plc21C/norpA.
* Plc21C/norpA is linked to CaMKII, 134224949 [PPP3C]/134204546 [PPP3R] and 134227452 [PRKCA] via Calcium cation.

Genes
* por (134215925): protein-serine O-palmitoleoyltransferase porcupine isoform X1 [K00181; EC 2.3.1.250]
* wg (134213327): protein Wnt-1 [K03209]
* Wnt5 (134211870): protein Wnt-5 [K00444]
* Wnt6 (134217569): protein Wnt-6 [K00445]
* Wnt2 (134211865): protein Wnt-2 isoform X1 [K00572]
* 134211955: protein Wnt-1-like [K00572]
* Wnt4 (134217567): protein Wnt-4 [K01064]
* Wnt10 (134213328): protein Wnt-10a [K01357]
* Notum (134210601): palmitoleoyl-protein carboxylesterase NOTUM [K19882; EC 3.1.1.98]
* shf (134207977): protein shifted isoform X1 [K01691]
* dally (134217709): division abnormally delayed protein [K02306]
* rk (134212359): follicle-stimulating hormone receptor isoform X1 [K08399]
* 134225413: frizzled-like [K02432]
* 134225414: frizzled-like [K02432]
* fz4 (134216345): frizzled-4 [K02354]
* fz2 (134224714): frizzled-2 [K02375]
* 134207290: frizzled-3 isoform X1 [K04690]
* arr (134225715): low-density lipoprotein receptor-related protein 6 [K03068]
* dco (134213485): casein kinase I [K08960; EC 2.7.11.1]
* dsh (134225426): segment polarity protein dishevelled isoform X1 [K02353]
* CkIIalpha (134207983): casein kinase II subunit alpha [K03097; EC 2.7.11.1]
* CkIIbeta (134225089): casein kinase II subunit beta isoform X1 [K03115]
* sgg (134219425): protein kinase shaggy isoform X1 [K03083; EC 2.7.11.26]
* arm (134205659): armadillo segment polarity protein isoform X1 [K02105]
* Axn (134223222): axin [K02157]
* 134207685: adenomatous polyposis coli protein-like isoform X1 [K02085]
* 134207889: casein kinase I-like [K08957; EC 2.7.11.1]
* 134227230: protein pangolin, isoforms A/H/I/S-like [K04491]
* 134227257: protein pangolin, isoforms A/H/I/S-like [K04491]
* 134203508: leucine zipper putative tumor suppressor 2 homolog isoform X1 [K26471]
* Cby (134209579): protein chibby homolog 1 [K23402]
* CtBP (134223676): C-terminal-binding protein isoform X1 [K04496; EC 1.1.1.428]
* gro (134224962): protein groucho isoform X1 [K04497]
* 134225846: protein groucho-like [K04497]
* 134227075: LOW QUALITY PROTEIN: catenin delta-2-like [K23491]
* nej (134207864): histone lysine acetyltransferase CREBBP isoform X1 [K04498; EC 2.3.1.48]
* pont (134207320): ruvB-like helicase 1 [K04499; EC 5.6.2.4]
* Med (134224107): mothers against decapentaplegic homolog 4 isoform X1 [K04501]
* Smox (134212642): mothers against decapentaplegic homolog 3 [K23605]
* Tak1 (134205550): mitogen-activated protein kinase kinase kinase 7 [K04427; EC 2.7.11.25]
* nmo (134210939): LOW QUALITY PROTEIN: serine/threonine-protein kinase NLK [K04468; EC 2.7.11.24]
* Myc (134207976): LOW QUALITY PROTEIN: myc protein [K04377]
* Jra (134211617): transcription factor Jra [K04448]
* 134207733: G1/S-specific cyclin-D2 [K10151]
* 134226551: G1/S-specific cyclin-D3-like [K10151]
* Psn (134225604): presenilin homolog isoform X1 [K04505; EC 3.4.23.-]
* 134213458: cAMP-dependent protein kinase catalytic subunit beta-like [K04345; EC 2.7.11.11]
* Pka-C1 (134225200): cAMP-dependent protein kinase catalytic subunit 1 [K04345; EC 2.7.11.11]
* sina (134211157): E3 ubiquitin-protein ligase sina [K04506; EC 2.3.2.27]
* 134219170: calcyclin-binding protein [K04507]
* 134205635: S-phase kinase-associated protein 1-like [K03094]
* 134215605: S-phase kinase-associated protein 1-like [K03094]
* 134216739: S-phase kinase-associated protein 1-like [K03094]
* 134216757: S-phase kinase-associated protein 1-like [K03094]
* 134216763: S-phase kinase-associated protein 1-like [K03094]
* 134219466: S-phase kinase-associated protein 1-like [K03094]
* ebi (134212073): F-box-like/WD repeat-containing protein TBL1XR1 [K04508]
* slmb (134221141): beta-TrCP [K03362]
* Cul1 (134211990): cullin-1 isoform X1 [K03347]
* 134218119: cullin-1-like [K03347]
* 134209161: RING-box protein 1A [K03868; EC 2.3.2.32]
* 134209169: RING-box protein 1A [K03868; EC 2.3.2.32]
* 134211733: LOW QUALITY PROTEIN: protocadherin-like wing polarity protein stan [K04600]
* Vang (134226561): vang-like protein 1 [K04510]
* 134218287: LOW QUALITY PROTEIN: protein prickle-like [K04511]
* dgo (134223510): uncharacterized protein LOC134223510 [K21435]
* DAAM (134221190): disheveled-associated activator of morphogenesis 1 isoform X1 [K04512]
* Rho1 (134211396): ras-like GTP-binding protein Rho1 isoform X1 [K04513]
* Mtl (134205219): ras-related C3 botulinum toxin substrate 1 [K04392]
* 134208855: ras-related protein Rac1 [K04392]
* 134214605: ras-like GTP-binding protein RhoL [K04392]
* RhoL (134227098): ras-like GTP-binding protein RhoL [K04392]
* bsk (134213685): stress-activated protein kinase JNK isoform X1 [K04440; EC 2.7.11.24]
* 134218129: stress-activated protein kinase JNK-like isoform X1 [K04440; EC 2.7.11.24]
* dlp (134225569): glypican-6 [K08110]
* Ror (134211351): tyrosine-protein kinase transmembrane receptor Ror [K05122; EC 2.7.10.1]
* Drl-2 (134211318): tyrosine-protein kinase Dnt isoform X1 [K05128; EC 2.7.10.1]
* dnt (134212960): tyrosine-protein kinase Dnt [K05128; EC 2.7.10.1]
* Plc21C (134213208): 1-phosphatidylinositol 4,5-bisphosphate phosphodiesterase classes I and II isoform X1 [K05858; EC 3.1.4.11]
* norpA (134222321): 1-phosphatidylinositol 4,5-bisphosphate phosphodiesterase isoform X1 [K05858; EC 3.1.4.11]
* CaMKII (134207863): calcium/calmodulin-dependent protein kinase type II alpha chain [K04515; EC 2.7.11.17]
* 134224949: serine/threonine-protein phosphatase 2B catalytic subunit 3-like [K04348; EC 3.1.3.16]
* 134204546: calcineurin subunit B type 2 [K06268]
* 134227452: protein kinase C, brain isozyme-like isoform X1 [K02677; EC 2.7.11.13]
